MapMan bin: Photosynthesis > photophosphorylation > photosystem I > assembly and maintenance > assembly factor (PSA3)
Species: Physcomitrium patens
Database: MapMan bin assignment (PLAZA 5.0)
Identifier: 1.1.4.3.8
Parent bin: Photosynthesis > photophosphorylation > photosystem I > assembly and maintenance

Genes assigned to this bin (1):
- LOC112273921 (photosystem I assembly factor PSA3, chloroplastic)
